# Benzoate degradation - Flaviflexus salsibiostraticola
KEGG pathway fsl00362
Organism: Flaviflexus salsibiostraticola (Prokaryotes > Bacteria > Actinomycetota > Flaviflexus)
Derived from the reference map by orthology, which does not show that the pathway is active here.
Class: Metabolism > Xenobiotics biodegradation and metabolism

Reactions
Cyclohexane-1-carboxylate => trans-4-Hydroxycyclohexanecarboxylate. Cyclohexane-1-carboxylate + 2 Reduced ferredoxin + Oxygen + 2 H+ <=> trans-4-Hydroxycyclohexanecarboxylate + 2 Oxidized ferredoxin + H2O (R13327, EC 1.14.15.40). Catalysed by 3-phenylpropionate/trans-cinnamate dioxygenase ferredoxin reductase component: EJO69_04670.
Catechol => 2-Hydroxymuconate semialdehyde. Catechol + Oxygen <=> 2-Hydroxymuconate semialdehyde (R00816, EC 1.13.11.2). Catalysed by catechol 2,3-dioxygenase: EJO69_10255.
2-Carboxy-2,5-dihydro-5-oxofuran-2-acetate <=> 2-Oxo-2,3-dihydrofuran-5-acetate. 2-Carboxy-2,5-dihydro-5-oxofuran-2-acetate <=> 2-Oxo-2,3-dihydrofuran-5-acetate + CO2 (R03470, EC 4.1.1.44). Catalysed by 4-carboxymuconolactone decarboxylase: EJO69_04820, EJO69_10880.
Parapyruvate => Pyruvate. Parapyruvate <=> 2 Pyruvate (R00008, EC 4.1.3.17). Catalysed by 4-hydroxy-4-methyl-2-oxoglutarate aldolase: EJO69_00230.
Acetoacetyl-CoA => Acetyl-CoA. 2 Acetyl-CoA <=> CoA + Acetoacetyl-CoA (R00238, EC 2.3.1.9). Catalysed by acetyl-CoA C-acetyltransferase: EJO69_08555.
4-Carboxy-4-hydroxy-2-oxoadipate <=> Oxaloacetate + Pyruvate (R00350, EC 4.1.3.17). Catalysed by 4-hydroxy-4-methyl-2-oxoglutarate aldolase: EJO69_00230.
3-Sulfocatechol => 2-Hydroxymuconate. 3-Sulfocatechol + Oxygen + H2O <=> 2-Hydroxymuconate + Sulfite (R07795, EC 1.13.11.2). Catalysed by catechol 2,3-dioxygenase: EJO69_10255.

Compounds on the reference map, across all species
Pyruvate; Acetyl-CoA; Oxaloacetate; Acetaldehyde; Catechol; Succinyl-CoA; Phenol; 4-Hydroxybenzoate; Benzoate; 2,3-Dihydroxybenzoate; 3,4-Dihydroxybenzoate; Acetoacetyl-CoA; Benzoyl-CoA; Glutaryl-CoA; Hydroquinone; 3-Hydroxybenzoate; 2-Hydroxy-2,4-pentadienoate; 2,5-Dihydroxybenzoate; 2-Hydroxymuconate semialdehyde; 3-Oxoadipate; Crotonoyl-CoA; Pimeloyl-CoA; (S)-3-Hydroxybutanoyl-CoA; 3-Carboxy-cis,cis-muconate; 2-Carboxy-2,5-dihydro-5-oxofuran-2-acetate; Benzene; Resorcinol; 2-Maleylacetate; 3-Oxoadipyl-CoA; Glutaconyl-1-CoA; cis,cis-Muconate; 2-Hydroxymuconate; 4-Methoxybenzoate; Benzene-1,2,4-triol; 4-Hydroxybenzoyl-CoA; gamma-Oxalocrotonate; 2-Oxo-2,3-dihydrofuran-5-acetate; 4-Hydroxy-2-oxopentanoate; 2-Pyrone-4,6-dicarboxylate; 3-Hydroxy-cis,cis-muconate; 4-Oxocyclohexanecarboxylate; cis-1,2-Dihydrobenzene-1,2-diol; 4-Carboxy-4-hydroxy-2-oxoadipate; (1E,3E)-4-Hydroxybuta-1,3-diene-1,2,4-tricarboxylate; trans-4-Hydroxycyclohexanecarboxylate; (1E)-4-Oxobut-1-ene-1,2,4-tricarboxylate; 3-Carboxy-2-hydroxymuconate semialdehyde; 4-Carboxy-2-hydroxymuconate semialdehyde; 3-Carboxy-2,5-dihydro-5-oxofuran-2-acetate; 2-Hydroxy-2-hydropyrone-4,6-dicarboxylate; Parapyruvate; 4-Methylene-2-oxoglutarate; (1R,6S)-1,6-Dihydroxycyclohexa-2,4-diene-1-carboxylate; Cyclohexa-1,5-diene-1-carbonyl-CoA; 2-Aminobenzenesulfonate; 3-Sulfocatechol; 3-Hydroxypimeloyl-CoA; 3-Oxopimeloyl-CoA; 6-Carboxyhex-2-enoyl-CoA; 6-Hydroxycyclohex-1-ene-1-carbonyl-CoA; Cyclohexa-2,5-diene-1-carbonyl-CoA; Cyclohexa-1,4-diene-1-carbonyl-CoA; Cyclohex-1-ene-1-carbonyl-CoA; 2-Hydroxycyclohexane-1-carbonyl-CoA; 2-Oxocyclohexane-1-carbonyl-CoA; 6-Oxocyclohex-1-ene-1-carbonyl-CoA; Cyclohexane-1-carboxylate; Cyclohexane-1-carbonyl-CoA; 5-Carboxy-2-pentenoyl-CoA; (S)-5-Oxo-2,5-dihydrofuran-2-acetate; 3,4-Didehydroadipyl-CoA; 3,4-Didehydroadipyl-CoA semialdehyde; 2,3-Epoxy-2,3-dihydrobenzoyl-CoA; 2,6-Dihydroxybenzoate; cis-4-Hydroxycyclohexane-1-carboxylate; 4-Oxocyclohex-2-ene-1-carboxylate; 4-Oxocyclohex-2,5-dienecarboxylate

Related pathways
Glycolysis / Gluconeogenesis; Citrate cycle (TCA cycle); Tyrosine metabolism; Phenylalanine metabolism; Aminobenzoate degradation; Folate biosynthesis
